Phospholipid metabolism in Rodentibacter genomosp. 2

Class: Lipid metabolism. Proteins placed by automatic annotation (unreviewed entries).

Member: acyl phosphate:glycerol-3-phosphate acyltransferase (EC 2.3.1.275). Genes: plsY (BKK55_02320, A0A1V3JQB9)
  an acyl phosphate + sn-glycerol 3-phosphate = a 1-acyl-sn-glycero-3-phosphate + phosphate [RHEA:34075]
Member: phosphate acyltransferase (EC 2.3.1.274). Genes: plsX (BKK55_02150, A0A1V3JPE3)
  a fatty acyl-[ACP] + phosphate = an acyl phosphate + holo-[ACP] [RHEA:42292]
